Organism: Oxalicibacterium flavum. Proteins placed by automatic annotation (unreviewed entries).

Sub-pathway: succinate from succinyl-CoA (ligase route)
Step 1 of 1: succinate--CoA ligase (ADP-forming) (EC 6.2.1.5); succinate--CoA ligase (GDP-forming) (EC 6.2.1.4). Genes: sucD (GCM10007205_25860, A0A8J2UQK7), sucC (GCM10007205_25850, A0A8J2XZU9)
  succinate + ATP + CoA = succinyl-CoA + ADP + phosphate [RHEA:17661]
  GTP + succinate + CoA = succinyl-CoA + GDP + phosphate [RHEA:22120]

Sub-pathway: fumarate from succinate (eukaryal route)
Step 1 of 1: succinate dehydrogenase (EC 1.3.5.1). Genes: sdhA (GCM10007205_07170, A0A8J2UK15)
  a quinone + succinate = fumarate + a quinol [RHEA:40523]

Sub-pathway: (S)-malate from fumarate
Step 1 of 1: fumarate hydratase (EC 4.2.1.2). Genes: fumC (GCM10007205_02230, A0A8J2UKR0)
  (S)-malate = fumarate + H2O [RHEA:12460]

Sub-pathway: oxaloacetate from (S)-malate (quinone route)
Step 1 of 1: malate dehydrogenase (quinone) (EC 1.1.5.4). Genes: mqo (GCM10007205_20880, A0A8J2XXH8), mqo1 (GCM10007205_20890, A0A8J2XYG8)
  (S)-malate + a quinone = a quinol + oxaloacetate [RHEA:46012]

Sub-pathway: isocitrate from oxaloacetate
Step 1 of 2: citrate synthase (unknown stereospecificity) (EC 2.3.3.16); citrate (Si)-synthase (EC 2.3.3.1). Genes: gltA (GCM10007205_07200, A0A8J2ULB1)
  oxaloacetate + acetyl-CoA + H2O = citrate + CoA + H(+) [RHEA:16845]
Step 2 of 2: aconitate hydratase (EC 4.2.1.3). Genes: citB (GCM10007205_07100, A0A8J2XYP6)
  citrate = D-threo-isocitrate [RHEA:10336]

Not placed at a step:
Other members. Genes: sdhD (GCM10007205_07160, A0A8J2UK74)

Pathway: tricarboxylic acid cycle (carbohydrate metabolism) in Oxalicibacterium flavum.
